Galactose metabolism - Nocardia wallacei
KEGG pathway nwl00052
Organism: Nocardia wallacei (Prokaryotes > Bacteria > Actinomycetota > Nocardia)
Derived from the reference map by orthology, which does not show that the pathway is active here.
Class: Metabolism > Carbohydrate metabolism

## Galactose degradation, Leloir pathway, galactose => alpha-D-glucose-1P (module M00632, complete in this genome)
1) D-Galactose <=> alpha-D-Galactose (R10619, EC 5.1.3.3). Catalysed by aldose 1-epimerase: NWFMUON74_63260.
2) alpha-D-Galactose => alpha-D-Galactose 1-phosphate. ATP + alpha-D-Galactose <=> ADP + alpha-D-Galactose 1-phosphate (R01092, EC 2.7.1.6). Catalysed by galactokinase: NWFMUON74_18880.
3) alpha-D-Galactose 1-phosphate + UDP-glucose <=> UDP-alpha-D-galactose + D-Glucose 1-phosphate. UDP-glucose + alpha-D-Galactose 1-phosphate <=> D-Glucose 1-phosphate + UDP-alpha-D-galactose (R00955, EC 2.7.7.12). Catalysed by UDPglucose--hexose-1-phosphate uridylyltransferase: NWFMUON74_18890.
4) UDP-alpha-D-galactose <=> UDP-glucose. UDP-glucose <=> UDP-alpha-D-galactose (R00291, EC 5.1.3.2). Catalysed by UDP-glucose 4-epimerase: galE (NWFMUON74_23930), NWFMUON74_65860, NWFMUON74_71920.

## Further reactions
- UDP-alpha-D-galactose <=> UDP-alpha-D-galactofuranose (R00505, EC 5.4.99.9). Catalysed by UDP-galactopyranose mutase: glf (NWFMUON74_01160).
- D-Tagatose 6-phosphate <=> D-Tagatose 1,6-bisphosphate. D-Tagatose 6-phosphate + ATP <=> D-Tagatose 1,6-bisphosphate + ADP (R03236, EC 2.7.1.11). Catalysed by 6-phosphofructokinase 2: pfkB (NWFMUON74_37990); ATP-dependent phosphofructokinase / diphosphate-dependent phosphofructokinase: pfkA (NWFMUON74_19890).
- D-Tagatose 6-phosphate <=> D-Tagatose 1,6-bisphosphate. CTP + D-Tagatose 6-phosphate <=> CDP + D-Tagatose 1,6-bisphosphate (R03237, EC 2.7.1.11). Catalysed by 6-phosphofructokinase 2: pfkB.
- D-Tagatose 6-phosphate <=> D-Tagatose 1,6-bisphosphate. UTP + D-Tagatose 6-phosphate <=> UDP + D-Tagatose 1,6-bisphosphate (R03238, EC 2.7.1.11). Catalysed by 6-phosphofructokinase 2: pfkB.
- D-Tagatose 6-phosphate <=> D-Tagatose 1,6-bisphosphate. ITP + D-Tagatose 6-phosphate <=> IDP + D-Tagatose 1,6-bisphosphate (R03239, EC 2.7.1.11). Catalysed by 6-phosphofructokinase 2: pfkB.
- alpha-D-Glucose <=> alpha-D-Glucose 6-phosphate. ATP + alpha-D-Glucose <=> ADP + alpha-D-Glucose 6-phosphate (R01786, EC 2.7.1.2). Catalysed by glucokinase: NWFMUON74_50710; glucokinase: NWFMUON74_48530, NWFMUON74_66060, glk (NWFMUON74_66650).
- Sucrose => D-Glucose + D-Fructose. Sucrose + H2O <=> D-Fructose + D-Glucose (R00801, EC 3.2.1.20). Catalysed by alpha-glucosidase: NWFMUON74_55230.
- D-Glucose 1-phosphate <=> UDP-glucose. UTP + D-Glucose 1-phosphate <=> Diphosphate + UDP-glucose (R00289, EC 2.7.7.9). Catalysed by UTP--glucose-1-phosphate uridylyltransferase: NWFMUON74_47950, NWFMUON74_63330.
- D-Glucose 1-phosphate <=> alpha-D-Glucose 6-phosphate (R00959, EC 5.4.2.2). Catalysed by phosphoglucomutase: pgm (NWFMUON74_16230).

## Modules complete in this genome
- Galactose degradation, Leloir pathway, galactose => alpha-D-glucose-1P (M00632)
- UDP-Gal biosynthesis, Gal => UDP-Gal (M00554)
- UDP-Galf biosynthesis, UDP-Glc => UDP-Galf (M01004)
